Vitamin B12 metabolism in Desulfovibrio desulfuricans subsp desulfuricans DSM 642
Subsystem of AGORA2 Desulfovibrio desulfuricans subsp desulfuricans DSM 642, a genome-scale metabolic model of Desulfovibrio desulfuricans subsp desulfuricans DSM 642, version 2.01. It holds 32 reactions and 20 genes.

1. Cobinamide adenyltransferase (CBIAT), EC 2.5.1.17
   ATP + Cobinamide + H+ <-> Adenosyl cobinamide + triphosphate(5-)  (cytosol)
   Genes: g.207114.CDS.540

2. Adenosyl cobinamide kinase (ADOCBIK), EC 2.7.1.156
   Adenosyl cobinamide + ATP -> Adenosyl cobinamide phosphate + ADP + H+  (cytosol)
   Genes: g.207114.CDS.1293

3. Adenosyl cobinamide phosphate guanyltransferase (ACBIPGT), EC 2.7.1.156
   Adenosyl cobinamide phosphate + GTP + H+ -> Adenosine-GDP-cobinamide + Diphosphate  (cytosol)
   Genes: g.207114.CDS.1293

4. Adenosylcobalamin 5-phosphate synthase (ADOCBLS), EC 3.1.3.73
   Adenosine-GDP-cobinamide + N1-(alpha-D-ribosyl)-5,6-dimethylbenzimidazole -> Adenosylcobalamin + GMP + H+  (cytosol)
   Genes: g.207114.CDS.1184

5. Adenosyl cobinamide kinase (GTP) (ADOCBIK2), EC 2.7.1.156
   Adenosyl cobinamide + GTP -> Adenosyl cobinamide phosphate + GDP + H+  (cytosol)
   Genes: g.207114.CDS.1293

6. NADH cobIIalamin oxidoreductase (CBL2D), EC 1.16.1.4
   2 Cob(I)alamin + H+ + NAD+ <-> 2 Cob(II)alamin + NADH  (cytosol)
   Genes: g.207114.CDS.994

7. precorrin-6Y C5,15-methyltransferase (decarboxylating) (CPC6MT), EC 2.1.1.132
   2 S-Adenosyl-L-methionine + cobalt-dihydro-precorrin 6 -> 2 S-Adenosyl-L-homocysteine + CO2 + cobalt-precorrin 8 + H+  (cytosol)
   Genes: g.207114.CDS.371

8. S adenosyl L methionine precorrin 1 C methyltransferase (P1CM)
   S-Adenosyl-L-methionine + Precorrin 1 <-> S-Adenosyl-L-homocysteine + dihydrosirohydrochlorin  (cytosol)
   Genes: g.207114.CDS.2906

9. S adenosyl L methionine uroporphyrinogen III C methyltransferase (UPP3MT3)
   S-Adenosyl-L-methionine + Uroporphyrinogen III <-> S-Adenosyl-L-homocysteine + H+ + Precorrin 1  (cytosol)
   Genes: g.207114.CDS.2906

10. precorrin-2 C20-methyltransferase (PC20M), EC 2.1.1.130
   S-Adenosyl-L-methionine + dihydrosirohydrochlorin -> S-Adenosyl-L-homocysteine + H+ + Precorrin 3 A  (cytosol)
   Genes: g.207114.CDS.2726

11. sirohydrochlorin dehydrogenase (NAD) (SHCHD2), EC 1.3.1.76, 2.1.1.107
   dihydrosirohydrochlorin + NAD+ -> H+ + NADH + sirohydrochlorin  (cytosol)

12. sirohydrochlorin cobaltochelatase, irreversible (SHCHCC2), EC 4.99.1.3
   Co2+ + sirohydrochlorin -> cobalt-precorrin 2 + H+  (cytosol)
   Genes: g.207114.CDS.2004 or g.207114.CDS.807

13. precorrin-2 C20-methyltransferase (CPC2MT), EC 2.1.1.130
   S-Adenosyl-L-methionine + cobalt-precorrin 2 -> S-Adenosyl-L-homocysteine + cobalt-precorrin 3 + H+  (cytosol)
   Genes: g.207114.CDS.2726

14. precorrin-3B C17-methyltransferase (CPC3MT), EC 2.1.1.131
   S-Adenosyl-L-methionine + cobalt-precorrin 3 -> S-Adenosyl-L-homocysteine + cobalt-precorrin 4  (cytosol)
   Genes: g.207114.CDS.2455

15. precorrin-4 C11-methyltransferase (CPC4MT), EC 2.1.1.133
   S-Adenosyl-L-methionine + cobalt-precorrin 4 -> S-Adenosyl-L-homocysteine + cobalt-precorrin 5 + H+  (cytosol)
   Genes: g.207114.CDS.518

16. Precorrin-5 C1-methyltransferase, step 1 (CPC5MT1)
   cobalt-precorrin 5 + H2O -> Acetaldehyde + Cobalt-precorrin-5b + H+  (cytosol)
   Genes: g.207114.CDS.2371

17. Precorrin-5 C1-methyltransferase, step 2 (CPC5MT2)
   S-Adenosyl-L-methionine + Cobalt-precorrin-5b -> S-Adenosyl-L-homocysteine + cobalt-precorrin 6  (cytosol)
   Genes: g.207114.CDS.893

18. sirohydrochlorin ferrochelatase (SHCHF), EC 2.1.1.107, 1.3.1.76, 4.99.1.4
   Fe2+ + sirohydrochlorin -> 3 H+ + Siroheme  (cytosol)
   Genes: g.207114.CDS.807

19. precorrin-8X methylmutase (CPC8MM), EC 5.4.1.2
   cobalt-precorrin 8 <-> Cobyrinate  (cytosol)
   Genes: g.207114.CDS.1717 or g.207114.CDS.1473

20. Cob(II)yrinate a,c-diamide synthase (glutamine-hydrolysing) (CYRDAS), EC 6.3.1.-
   2 ATP + Cobyrinate + 2 L-glutamine + H2O -> 2 ADP + Cob(II)yrinate a,c diamide + 2 L-glutamate + H+ + Diphosphate  (cytosol)
   Genes: g.207114.CDS.1547 or g.207114.CDS.1491

21. Oxygen Independent coproporphyrinogen-III oxidase (CPPPGO2), EC 1.3.99.22
   2 S-Adenosyl-L-methionine + Coproporphyrinogen III -> 2 CO2 + 2 5-Deoxyadenosine + 2 L-methionine + Protoporphyrinogen IX  (cytosol)

22. protoporphyrinogen oxidase (anaerobic) (PPPGO3), EC 1.3.3.4
   3 Fumarate + Protoporphyrinogen IX -> Protoporphyrin + 3 Succinate  (cytosol)

23. cob(I)yrinic acid a,c-diamide adenosyltransferase (CYRDAAT), EC 2.5.1.17
   ATP + Cob(I)yrinate a,c diamide + H+ -> Adenosyl cobyrinate diamide + triphosphate(5-)  (cytosol)
   Genes: g.207114.CDS.540

24. adenosylcobyric acid synthase (glutamine-hydrolysing) (ADCYRS), EC 6.3.5.10
   Adenosyl cobyrinate diamide + 4 ATP + 4 L-glutamine + 4 H2O -> adenosyl-cobyric acid + 4 ADP + 4 L-glutamate + 4 H+ + 4 phosphate  (cytosol)
   Genes: g.207114.CDS.1519

25. adenosylcobinamide-phosphate synthase (ADCPS1), EC 6.3.1.10
   adenosyl-cobyric acid + 1-Aminopropan-2-ol + ATP -> Adenosyl cobinamide + ADP + H+ + phosphate  (cytosol)
   Genes: g.207114.CDS.656

26. adenosylcobinamide-phosphate synthase (ADCPS2), EC 6.3.1.10
   adenosyl-cobyric acid + D-1-Aminopropan-2-ol O-phosphate + ATP -> Adenosyl cobinamide phosphate + ADP + H+ + phosphate  (cytosol)
   Genes: g.207114.CDS.656

27. precorrin-3B C17-methyltransferase (PC17M), EC 2.1.1.131
   S-Adenosyl-L-methionine + Precorrin 3B -> S-Adenosyl-L-homocysteine + 3 H+ + Precorrin 4  (cytosol)
   Genes: g.207114.CDS.2455

28. precorrin-4 C11-methyltransferase (PC11M), EC 2.1.1.133
   S-Adenosyl-L-methionine + Precorrin 4 -> S-Adenosyl-L-homocysteine + H+ + Precorrin 5  (cytosol)
   Genes: g.207114.CDS.518

29. precorrin-6Y C5,15-methyltransferase (decarboxylating) (PC6YM), EC 2.1.1.132
   2 S-Adenosyl-L-methionine + Precorrin 6B -> 2 S-Adenosyl-L-homocysteine + CO2 + 2 H+ + Precorrin 8  (cytosol)
   Genes: g.207114.CDS.371 or g.207114.CDS.371

30. precorrin-8X methylmutase (PC8XM), EC 5.4.1.2
   H+ + Precorrin 8 -> Hydrogenobyrinate  (cytosol)
   Genes: g.207114.CDS.1717 or g.207114.CDS.1473

31. Hydrogenobyrinate  <=> Hydrogenobyrinate a,c diamide (R05224), EC 6.3.5.9, 6.3.5.11
   2 ATP + 2 L-glutamine + H2O + Hydrogenobyrinate -> 2 ADP + 2 L-glutamate + H+ + Hydrogenobyrinate a,c diamide + Diphosphate  (cytosol)
   Genes: g.207114.CDS.1547 or g.207114.CDS.1491

32. alpha-ribazole 5-phosphate phosphatase (RZ5PP), EC 3.1.3.-
   N1-(5-Phospho-alpha-D-ribosyl)-5,6-dimethylbenzimidazole + H2O -> phosphate + N1-(alpha-D-ribosyl)-5,6-dimethylbenzimidazole  (cytosol)
   Genes: g.207114.CDS.2477

Genes: g.207114.CDS.1293, g.207114.CDS.656, g.207114.CDS.1519, g.207114.CDS.1184, g.207114.CDS.540, g.207114.CDS.994, g.207114.CDS.2726, g.207114.CDS.2455, g.207114.CDS.518, g.207114.CDS.2371, g.207114.CDS.893, g.207114.CDS.371, g.207114.CDS.1717, g.207114.CDS.1473, g.207114.CDS.1547, g.207114.CDS.1491, g.207114.CDS.2906, g.207114.CDS.2477, g.207114.CDS.2004, g.207114.CDS.807